Organism: Paramuribaculum intestinale DSM 100764, genome GCF_030759015.1 (Bacteroidota); 2 of 6 orthologous groups of one pathway present.

- GdhA, Glutamate dehydrogenase (COG0334; EC 1.4.1.2;EC 1.4.1.4): NF347_RS06500 (WP_107036288.1, 445 aa), NF347_RS07945 (WP_107036963.1, 445 aa)
  L-glutamate + NAD(+) + H2O = 2-oxoglutarate + NH4(+) + NADH + H(+); L-glutamate + NADP(+) + H2O = 2-oxoglutarate + NH4(+) + NADPH + H(+)
- GltD, NADPH-dependent glutamate synthase small chain (COG0493; EC 1.4.1.13): NF347_RS08575 (WP_107037024.1, 430 aa), NF347_RS08995 (WP_170067069.1, 504 aa)
  2 L-glutamate + NADP(+) = L-glutamine + 2-oxoglutarate + NADPH + H(+)
Not found in this genome: GlnA (COG0174), GltB1 (COG0067), GltB2 (COG0069), GltB3 (COG0070)

Pathway or system: Glutamine biosynthesis.
